GDP-alpha-D-mannose biosynthesis in Mucilaginibacter gilvus

Class: Nucleotide-sugar biosynthesis. Proteins placed by automatic annotation (unreviewed entries).

Other members. Genes: EPL05_16630 (A0A3S3X4J1), EPL05_12150 (A0A3S4YBL6)
